Organism: Rhodopirellula baltica SH 1, genome GCF_000196115.1 (Planctomycetota); 9 of 10 orthologous groups of one pathway present.

- PyrB, Asparta (COG0540; Hte carbamoyltransferase, catalytic subunit): RB_RS15135 (WP_007327421.1, 343 aa), RB_RS27595 (WP_007329097.1, 360 aa)
- AllB, Dihydroorotase (COG0044; EC 3.5.2.3): RB_RS15140 (WP_164922065.1, 438 aa), RB_RS21015 (WP_164922315.1, 460 aa)
  (S)-dihydroorotate + H2O = N-carbamoyl-L-aspartate + H(+)
- PyrD, Dihydroorotate dehydrogenase (COG0167; EC 1.3.5.2): RB_RS09445 (WP_011120065.1, 337 aa), RB_RS09485 (WP_011120074.1, 359 aa), RB_RS17880 (WP_007332287.1, 305 aa), RB_RS19990 (WP_011122453.1, 366 aa)
  (S)-dihydroorotate + a quinone = orotate + a quinol
- PyrE, Orotate phosphoribosyltransferase (COG0461; EC 2.4.2.10): RB_RS00700 (WP_231846080.1, 193 aa)
  orotidine 5'-phosphate + diphosphate = orotate + 5-phospho-alpha-D-ribose 1-diphosphate
- PyrF, Orotidine-5'-phosphate decarboxylase (COG0284; EC 4.1.1.23): RB_RS26385 (WP_164922551.1, 301 aa)
  orotidine 5'-phosphate + H(+) = UMP + CO2
- Adk, Adenylate kinase (COG0563; EC 2.7.4.3): RB_RS02150 (WP_007329870.1, 435 aa), RB_RS16075 (WP_164922106.1, 192 aa), RB_RS17455 (WP_011121910.1, 345 aa)
  AMP + ATP = 2 ADP
- PyrH, Uridylate kinase (COG0528; EC 2.7.4.22): RB_RS07660 (WP_037248584.1, 301 aa)
  UMP + ATP = UDP + ADP
- Ndk, Nucleoside diphosphate kinase (COG0105; EC 2.7.4.6): RB_RS24535 (WP_011123449.1, 152 aa)
  (1) a ribonucleoside 5'-diphosphate + ATP = a ribonucleoside 5'-triphosphate + ADP. (2) a 2'-deoxyribonucleoside 5'-diphosphate + ATP = a 2'-deoxyribonucleoside 5'-triphosphate + ADP
- PyrG, CTP synthase (UTP-ammonia lyase) (COG0504; EC 6.3.4.2): RB_RS25070 (WP_007326169.1, 551 aa)
  UTP + L-glutamine + ATP + H2O = CTP + L-glutamate + ADP + phosphate + 2 H(+)
Not found in this genome: PyrC (COG0418)

Pathway or system: Pyrimidine biosynthesis.
